Organism: Mus musculus
EC: 6.1.1.19

Reactions catalysed
Adenosine triphosphate + L-Arginine + tRNA(Arg) => Adenosine monophosphate + Pyrophosphate + L-Arginyl-tRNA(Arg)

Enzyme or complex: Probable arginine--tRNA ligase, mitochondrial (Rars2, UniProt Q3U186)